Organism: Solanum lycopersicum
Source: MapMan bin assignment (MapMan store resource 539)

Regulatory protein (1):
LOC101249111

MapMan bin: RNA biosynthesis > RNA polymerase II-dependent transcription > upstream transcription pausing
Identifier: 15.3.7
Parent bin: RNA biosynthesis > RNA polymerase II-dependent transcription
Child terms with annotated genes: RNA biosynthesis > RNA polymerase II-dependent transcription > upstream transcription pausing > regulatory protein (BDR) (1)
